Ethanolamine degradation in Azohydromonas caseinilytica

Class: Amine and polyamine degradation. Proteins placed by automatic annotation (unreviewed entries).

Member: ethanolamine ammonia-lyase (EC 4.3.1.7). Genes: eutC (HHL10_15865, A0A848FE82), eutB (HHL10_15870, A0A848FEY6)
  ethanolamine = acetaldehyde + NH4(+) [RHEA:15313]
